Pathway: Lipoic acid metabolism - Devosia ginsengisoli
KEGG pathway dea00785
Organism: Devosia ginsengisoli (Prokaryotes > Bacteria > Alphaproteobacteria > Devosia)
Projected from a reference pathway through KEGG orthologs, so not all of it need apply to this organism.
Class: Metabolism > Metabolism of cofactors and vitamins

Pyruvate oxidation, pyruvate => acetyl-CoA (module M00307, complete in this genome):
(1) Pyruvate + Thiamin diphosphate => 2-(alpha-Hydroxyethyl)thiamine diphosphate. Pyruvate + Thiamin diphosphate <=> 2-(alpha-Hydroxyethyl)thiamine diphosphate + CO2 (R00014, EC 1.2.4.1). Catalysed by pyruvate dehydrogenase E1 component subunit alpha: pdhA (FPZ08_05630); pyruvate dehydrogenase E1 component subunit beta: FPZ08_05620; pyruvate dehydrogenase E1 component: FPZ08_09505.
(2) 2-(alpha-Hydroxyethyl)thiamine diphosphate + Enzyme N6-(lipoyl)lysine <=> [Dihydrolipoyllysine-residue acetyltransferase] S-acetyldihydrolipoyllysine + Thiamin diphosphate (R03270, EC 1.2.4.1). Catalysed by pyruvate dehydrogenase E1 component subunit alpha: pdhA; pyruvate dehydrogenase E1 component subunit beta: FPZ08_05620; pyruvate dehydrogenase E1 component: FPZ08_09505.
(3) [Dihydrolipoyllysine-residue acetyltransferase] S-acetyldihydrolipoyllysine => Acetyl-CoA + Enzyme N6-(dihydrolipoyl)lysine. Acetyl-CoA + Enzyme N6-(dihydrolipoyl)lysine <=> CoA + [Dihydrolipoyllysine-residue acetyltransferase] S-acetyldihydrolipoyllysine (R02569, EC 2.3.1.12). Catalysed by pyruvate dehydrogenase E2 component (dihydrolipoyllysine-residue acetyltransferase): FPZ08_05615.
  Alternative to steps 1-3: Pyruvate => Acetyl-CoA. Pyruvate + CoA + NAD+ <=> Acetyl-CoA + CO2 + NADH + H+ (R00209, EC 1.2.1.104). Catalysed by pyruvate dehydrogenase E1 component subunit alpha: pdhA; pyruvate dehydrogenase E1 component subunit beta: FPZ08_05620; pyruvate dehydrogenase E1 component: FPZ08_09505; dihydrolipoyl dehydrogenase: lpdA (FPZ08_05605), FPZ08_10930; pyruvate dehydrogenase E2 component (dihydrolipoyllysine-residue acetyltransferase): FPZ08_05615.
(4) Enzyme N6-(dihydrolipoyl)lysine <=> Enzyme N6-(lipoyl)lysine. Enzyme N6-(dihydrolipoyl)lysine + NAD+ <=> Enzyme N6-(lipoyl)lysine + NADH + H+ (R07618, EC 1.8.1.4). Catalysed by dihydrolipoyl dehydrogenase: lpdA, FPZ08_10930.

Lipoic acid biosynthesis, plants and bacteria, octanoyl-ACP => dihydrolipoyl-E2/H (module M00881, complete in this genome):
(1) Octanoyl-[acp] => [Lipoyl-carrier protein E2]-N6-octanoyl-L-lysine. Octanoyl-[acp] + Lipoyl-carrier protein E2 <=> [Lipoyl-carrier protein E2]-N6-octanoyl-L-lysine + Acyl-carrier protein (R12427, EC 2.3.1.181). Catalysed by lipoyl(octanoyl) transferase: lipB (FPZ08_06490).
(2) [Lipoyl-carrier protein E2]-N6-octanoyl-L-lysine => Enzyme N6-(dihydrolipoyl)lysine. [Lipoyl-carrier protein E2]-N6-octanoyl-L-lysine + [Fe-S] cluster scaffold protein carrying a [4Fe-4S]2+ cluster + 2 S-Adenosyl-L-methionine + 2 Reduced [2Fe-2S] ferredoxin + 8 H+ <=> Enzyme N6-(dihydrolipoyl)lysine + [Fe-S] cluster scaffold protein + 2 Hydrogen sulfide + 4 Fe2+ + 2 L-Methionine + 2 5'-Deoxyadenosine + 2 Oxidized [2Fe-2S] ferredoxin (R12423, EC 2.8.1.8). Catalysed by lipoyl synthase: lipA (FPZ08_05585).
(3) From the substrate of step 1: Octanoyl-[acp] => [Glycine cleavage system H]-N6-octanoyl-L-lysine. Octanoyl-[acp] + Glycine cleavage system H <=> [Glycine cleavage system H]-N6-octanoyl-L-lysine + Acyl-carrier protein (R12428, EC 2.3.1.181). Catalysed by lipoyl(octanoyl) transferase: lipB.
(4) [Glycine cleavage system H]-N6-octanoyl-L-lysine => Dihydrolipoylprotein. [Glycine cleavage system H]-N6-octanoyl-L-lysine + [Fe-S] cluster scaffold protein carrying a [4Fe-4S]2+ cluster + 2 S-Adenosyl-L-methionine + 2 Reduced [2Fe-2S] ferredoxin + 8 H+ <=> Dihydrolipoylprotein + [Fe-S] cluster scaffold protein + 2 Hydrogen sulfide + 4 Fe2+ + 2 L-Methionine + 2 5'-Deoxyadenosine + 2 Oxidized [2Fe-2S] ferredoxin (R12424, EC 2.8.1.8). Catalysed by lipoyl synthase: lipA.

Glycine cleavage system (module M00621, complete in this genome):
(1) Glycine + Lipoylprotein <=> [Protein]-S8-aminomethyldihydrolipoyllysine + CO2 (R03425, EC 1.4.4.2). Catalysed by glycine cleavage system P protein (glycine dehydrogenase) subunit 1: FPZ08_00850; glycine cleavage system P protein (glycine dehydrogenase) subunit 2: FPZ08_00845.
(2) [Protein]-S8-aminomethyldihydrolipoyllysine + Tetrahydrofolate <=> Dihydrolipoylprotein + 5,10-Methylenetetrahydrofolate + Ammonia (R04125, EC 2.1.2.10). Catalysed by glycine cleavage system T protein (aminomethyltransferase): gcvT (FPZ08_00860).
(3) Dihydrolipoylprotein <=> Lipoylprotein. Dihydrolipoylprotein + NAD+ <=> Lipoylprotein + NADH + H+ (R03815, EC 1.8.1.4). Catalysed by dihydrolipoyl dehydrogenase: lpdA, FPZ08_10930.
(4) From the substrate of step 2: Glycine + Tetrahydrofolate => Ammonia + 5,10-Methylenetetrahydrofolate. Glycine + Tetrahydrofolate + NAD+ <=> 5,10-Methylenetetrahydrofolate + Ammonia + CO2 + NADH + H+ (R01221, EC 1.4.1.27). Catalysed by glycine cleavage system P protein (glycine dehydrogenase) subunit 1: FPZ08_00850; glycine cleavage system P protein (glycine dehydrogenase) subunit 2: FPZ08_00845; dihydrolipoyl dehydrogenase: lpdA, FPZ08_10930; glycine cleavage system T protein (aminomethyltransferase): gcvT; glycine cleavage system H protein: gcvH (FPZ08_00855).

Further reactions:
  2-Oxoglutarate + Thiamin diphosphate => 3-Carboxy-1-hydroxypropyl-ThPP. 2-Oxoglutarate + Thiamin diphosphate <=> 3-Carboxy-1-hydroxypropyl-ThPP + CO2 (R00621, EC 1.2.4.2). Catalysed by 2-oxoglutarate dehydrogenase E1 component: FPZ08_10955.
  3-Carboxy-1-hydroxypropyl-ThPP + Enzyme N6-(lipoyl)lysine <=> [Dihydrolipoyllysine-residue succinyltransferase] S-succinyldihydrolipoyllysine + Thiamin diphosphate (R03316, EC 1.2.4.2). Catalysed by 2-oxoglutarate dehydrogenase E1 component: FPZ08_10955.
  [Dihydrolipoyllysine-residue succinyltransferase] S-glutaryldihydrolipoyllysine => Enzyme N6-(dihydrolipoyl)lysine + Glutaryl-CoA. Glutaryl-CoA + Enzyme N6-(dihydrolipoyl)lysine <=> CoA + [Dihydrolipoyllysine-residue succinyltransferase] S-glutaryldihydrolipoyllysine (R02571, EC 2.3.1.61). Catalysed by 2-oxoglutarate dehydrogenase E2 component (dihydrolipoamide succinyltransferase): odhB (FPZ08_10950).
  [Dihydrolipoyllysine-residue succinyltransferase] S-succinyldihydrolipoyllysine => Succinyl-CoA + Enzyme N6-(dihydrolipoyl)lysine. Succinyl-CoA + Enzyme N6-(dihydrolipoyl)lysine <=> CoA + [Dihydrolipoyllysine-residue succinyltransferase] S-succinyldihydrolipoyllysine (R02570, EC 2.3.1.61). Catalysed by 2-oxoglutarate dehydrogenase E2 component (dihydrolipoamide succinyltransferase): odhB.

Modules complete in this genome:
  Glycine cleavage system (M00621)
  Pyruvate oxidation, pyruvate => acetyl-CoA (M00307)
  Lipoic acid biosynthesis, plants and bacteria, octanoyl-ACP => dihydrolipoyl-E2/H (M00881)
